S-adenosyl-L-methionine biosynthesis in Raineyella fluvialis

Class: Amino-acid biosynthesis. Proteins placed by automatic annotation (unreviewed entries).

Sub-pathway: S-adenosyl-L-methionine from L-methionine
Step 1 of 1: methionine adenosyltransferase (EC 2.5.1.6). Genes: metK (Rai3103_09480, A0A5Q2FFG4)
  L-methionine + ATP + H2O = S-adenosyl-L-methionine + phosphate + diphosphate [RHEA:21080]
